1841863.17 (emmamglass/ProbioticsAndWomensHealth): Histidine metabolism
Organism: Gordonibacter massiliensis (ex Traore et al. 2017)
14 reactions and 16 genes.
The model file names no subsystems; reactions are grouped by the subsystem or pathway that their identifiers have in BiGG, VMH, KEGG or MetaCyc, so a group may be only a fragment of its pathway.
Gene identifiers with a prefix, such as gpa:GPA_02080, appear to be sequence matches in KEGG and can belong to other species.

1. Imidazole acetaldehyde:NAD+ oxidoreductase, EC 1.2.1.3
   Imidazole acetaldehyde + H2O + NAD ⇌ 4-Imidazoleacetate + NADH + 2 H+  (cytosol)
   Genes: gpa:GPA_02080 or ele:Elen_2479

2. Phosphoribosyladenosine Triphosphate:Pyrophosphate Phosphoribosyltransferase, EC 2.4.2.17
   ATP + PRPP → Phosphoribosyl-ATP + PPi + H+  (cytosol)
   Genes: ele:Elen_1078

3. Phosphoribosyl-Atp Pyrophosphatase, EC 3.6.1.31
   H2O + Phosphoribosyl-ATP → PPi + 2 H+ + Phosphoribosyl-AMP  (cytosol)
   Genes: gpa:GPA_18270

4. 1-(5-phospho-D-ribosyl)-AMP 1,6-hydrolase, EC 3.5.4.19
   Phosphoribosyl-AMP + H2O ⇌ phosphoribosylformiminoaicar-phosphate  (cytosol)
   Genes: aeq:AEQU_1330

5. 1-(5-Phosphoribosyl)-5-[(5-Phosphoribosylamino)Methylideneamino]Imidazole-4-Carboxamide Ketol-Isomerase, EC 5.3.1.16
   phosphoribosylformiminoaicar-phosphate ⇌ phosphoribulosylformimino-AICAR-phosphate  (cytosol)
   Genes: ele:Elen_1083

6. GLUTAMIDOTRANS-RXN, EC 2.4.2.-, 4.1.3.-, 4.3.2.10
   phosphoribulosylformimino-AICAR-phosphate + L-Glutamine → L-Glutamate + H+ + D-erythro-imidazol-glycerol-phosphate + AICAR  (cytosol)
   Genes: ele:Elen_1082 or eyy:EGYY_20030

7. 5-Amino-2-oxopentanoate:2-oxoglutarate aminotransferase, EC 2.6.1.9
   L-Glutamate + imidazole acetol-phosphate ⇌ L-histidinol-phosphate + 2-Oxoglutarate  (cytosol)
   Genes: gpa:GPA_31930

8. HISTIDPHOS-RXN, EC 3.1.3.15
   H2O + L-histidinol-phosphate → Phosphate + L-Histidinol  (cytosol)
   Genes: gpa:GPA_06400

9. Histidinol dehydrogenase, EC 1.1.1.23
   L-Histidinol + NAD ⇌ NADH + H+ + L-Histidinal  (cytosol)
   Genes: bcv:Bcav_2396 or eyy:EGYY_20080

10. Histidinal dehydrogenase, EC 1.1.1.23
   L-Histidinal + H2O + NAD ⇌ NADH + 2 H+ + L-Histidine  (cytosol)
   Genes: bcv:Bcav_2396 or eyy:EGYY_20080

11. L-Histidine Carboxy-Lyase (Histamine-Forming), EC 4.1.1.22, 4.1.1.28
   L-Histidine + H+ → Histamine + CO2  (cytosol)
   Genes: gpa:GPA_07450

12. 5-Formiminotetrahydrofolate:L-glutamate N-formiminotransferase, EC 2.1.2.5
   5-Formiminotetrahydrofolate + L-Glutamate ⇌ N-Formimino-L-glutamate + Tetrahydrofolate  (cytosol)
   Genes: ttr:Tter_0694

13. D-erythro-1-(Imidazol-4-yl)glycerol 3-phosphate hydro-lyase, EC 4.2.1.19
   D-erythro-imidazol-glycerol-phosphate → imidazole acetol-phosphate + H2O  (cytosol)
   Genes: ele:Elen_1081

14. 4-imidazolone-5-propanoate amidohydrolase, EC 3.5.2.7
   4-Imidazolone-5-propanoate + H2O → N-Formimino-L-glutamate  (cytosol)
   Genes: cpor:BED41_03775

Genes: ele:Elen_1081, gpa:GPA_07450, gpa:GPA_02080, ele:Elen_2479, ele:Elen_1078, gpa:GPA_31930, ele:Elen_1082, eyy:EGYY_20030, aeq:AEQU_1330, gpa:GPA_18270, bcv:Bcav_2396, eyy:EGYY_20080, gpa:GPA_06400, ttr:Tter_0694, cpor:BED41_03775, ele:Elen_1083